Organism: Thermincola carboxydiphila. Proteins placed by automatic annotation (unreviewed entries).

Sub-pathway: D-glyceraldehyde 3-phosphate and beta-D-fructose 6-phosphate from D-ribose 5-phosphate and D-xylulose 5-phosphate (non-oxidative stage)
Step 2 of 3: transaldolase (EC 2.2.1.2). Genes: tal (Tfer_1607, A0A0L6W311)
  D-sedoheptulose 7-phosphate + D-glyceraldehyde 3-phosphate = D-erythrose 4-phosphate + beta-D-fructose 6-phosphate [RHEA:17053]

Pathway: pentose phosphate pathway (carbohydrate degradation) in Thermincola carboxydiphila.
